Regulon: Phvul.001G212800 targets
Species: Phaseolus vulgaris
Database: PlantRegMap
Method: promoter scan with the factor's binding motif, no further support

Genes with the motif in their promoter (584):
Phvul.001G010300, Phvul.001G015200, Phvul.001G026600, Phvul.001G027700, Phvul.001G031700, Phvul.001G034100, Phvul.001G039500, Phvul.001G041600, Phvul.001G042200, Phvul.001G047000, Phvul.001G061400, Phvul.001G061600, Phvul.001G062500, Phvul.001G065100, Phvul.001G067400, Phvul.001G067800, Phvul.001G071900, Phvul.001G079300, Phvul.001G079600, Phvul.001G083000, Phvul.001G084200, Phvul.001G090800, Phvul.001G091100, Phvul.001G093300, Phvul.001G101200,
Phvul.001G103700, Phvul.001G104200, Phvul.001G104500, Phvul.001G105000, Phvul.001G112700, Phvul.001G125400, Phvul.001G128500, Phvul.001G131500, Phvul.001G132600, Phvul.001G133400, Phvul.001G134300, Phvul.001G134400, Phvul.001G135200, Phvul.001G145300, Phvul.001G145900, Phvul.001G148900, Phvul.001G152900, Phvul.001G154500, Phvul.001G162700, Phvul.001G165200, Phvul.001G171800, Phvul.001G172800, Phvul.001G175900, Phvul.001G176300, Phvul.001G180700,
Phvul.001G188000, Phvul.001G189500, Phvul.001G190800, Phvul.001G195000, Phvul.001G197800, Phvul.001G210400, Phvul.001G218200, Phvul.001G219800, Phvul.001G220500, Phvul.001G224600, Phvul.001G230500, Phvul.001G236500, Phvul.001G240400, Phvul.001G242400, Phvul.001G247000, Phvul.001G247900, Phvul.001G248200, Phvul.001G249000, Phvul.001G249100, Phvul.001G251400, Phvul.001G255600, Phvul.001G261500, Phvul.002G001900, Phvul.002G006500, Phvul.002G010600,
Phvul.002G010900, Phvul.002G015200, Phvul.002G019000, Phvul.002G027100, Phvul.002G035000, Phvul.002G037400, Phvul.002G038600, Phvul.002G057100, Phvul.002G063800, Phvul.002G065500, Phvul.002G074200, Phvul.002G083100, Phvul.002G083500, Phvul.002G089000, Phvul.002G093900, Phvul.002G096300, Phvul.002G096500, Phvul.002G113900, Phvul.002G121600, Phvul.002G131300, Phvul.002G132700, Phvul.002G133600, Phvul.002G135500, Phvul.002G151300, Phvul.002G153100,
Phvul.002G169200, Phvul.002G169700, Phvul.002G169800, Phvul.002G173900, Phvul.002G174900, Phvul.002G175600, Phvul.002G184000, Phvul.002G184200, Phvul.002G194700, Phvul.002G196600, Phvul.002G211800, Phvul.002G216200, Phvul.002G217500, Phvul.002G220200, Phvul.002G226800, Phvul.002G232500, Phvul.002G240200, Phvul.002G243500, Phvul.002G254400, Phvul.002G254600, Phvul.002G256200, Phvul.002G263200, Phvul.002G263800, Phvul.002G269000, Phvul.002G273700,
Phvul.002G275800, Phvul.002G277500, Phvul.002G281800, Phvul.002G282100, Phvul.002G303500, Phvul.002G304700, Phvul.002G316000, Phvul.002G318600, Phvul.002G322800, Phvul.002G324100, Phvul.002G328300, Phvul.002G330600, Phvul.002G331900, Phvul.002G333600, Phvul.003G006000, Phvul.003G009300, Phvul.003G009400, Phvul.003G012000, Phvul.003G017800, Phvul.003G021400, Phvul.003G037000, Phvul.003G040300, Phvul.003G048600, Phvul.003G049800, Phvul.003G051700,
Phvul.003G058900, Phvul.003G062600, Phvul.003G072100, Phvul.003G074800, Phvul.003G086400, Phvul.003G089700, Phvul.003G092100, Phvul.003G094800, Phvul.003G099100, Phvul.003G113800, Phvul.003G130900, Phvul.003G132100, Phvul.003G136900, Phvul.003G145300, Phvul.003G148900, Phvul.003G151400, Phvul.003G172000, Phvul.003G175400, Phvul.003G183700, Phvul.003G189600, Phvul.003G190800, Phvul.003G191600, Phvul.003G193100, Phvul.003G193700, Phvul.003G194900,
Phvul.003G195900, Phvul.003G197300, Phvul.003G199500, Phvul.003G204500, Phvul.003G224000, Phvul.003G230900, Phvul.003G231100, Phvul.003G237600, Phvul.003G238600, Phvul.003G247600, Phvul.003G250800, Phvul.003G259500, Phvul.003G269600, Phvul.003G275500, Phvul.003G284100, Phvul.003G285200, Phvul.003G285700, Phvul.003G288200, Phvul.003G294500, Phvul.004G002000, Phvul.004G016700, Phvul.004G022300, Phvul.004G043100, Phvul.004G057300, Phvul.004G064700,
Phvul.004G070900, Phvul.004G075600, Phvul.004G084900, Phvul.004G089200, Phvul.004G089500, Phvul.004G095600, Phvul.004G095900, Phvul.004G118000, Phvul.004G121300, Phvul.004G122600, Phvul.004G124400, Phvul.004G129900, Phvul.004G135900, Phvul.004G143400, Phvul.004G144400, Phvul.004G149800, Phvul.004G154000, Phvul.004G156900, Phvul.004G158000, Phvul.004G158100, Phvul.004G158200, Phvul.004G158300, Phvul.004G162200, Phvul.004G168400, Phvul.004G171100,
Phvul.004G173000, Phvul.004G173300, Phvul.004G174900, Phvul.005G008700, Phvul.005G020100, Phvul.005G020200, Phvul.005G032000, Phvul.005G036900, Phvul.005G043600, Phvul.005G045600, Phvul.005G059400, Phvul.005G062800, Phvul.005G071200, Phvul.005G074700, Phvul.005G075200, Phvul.005G083200, Phvul.005G090100, Phvul.005G090900, Phvul.005G093500, Phvul.005G097100, Phvul.005G097700, Phvul.005G102400, Phvul.005G111900, Phvul.005G115100, Phvul.005G116700,
Phvul.005G128100, Phvul.005G136800, Phvul.005G138200, Phvul.005G138500, Phvul.005G142000, Phvul.005G142500, Phvul.005G145000, Phvul.005G149500, Phvul.005G150500, Phvul.005G151900, Phvul.005G153600, Phvul.005G155500, Phvul.005G156900, Phvul.005G157400, Phvul.005G158700, Phvul.005G162300, Phvul.005G162500, Phvul.005G163600, Phvul.005G168100, Phvul.005G173000, Phvul.005G174600, Phvul.005G178300, Phvul.005G178400, Phvul.005G178600, Phvul.005G181900,
Phvul.005G184200, Phvul.006G001700, Phvul.006G003500, Phvul.006G008800, Phvul.006G013100, Phvul.006G013700, Phvul.006G014300, Phvul.006G018400, Phvul.006G019000, Phvul.006G021200, Phvul.006G025000, Phvul.006G029700, Phvul.006G029800, Phvul.006G043100, Phvul.006G049900, Phvul.006G068600, Phvul.006G069600, Phvul.006G070600, Phvul.006G073700, Phvul.006G086600, Phvul.006G093500, Phvul.006G096700, Phvul.006G102200, Phvul.006G108000, Phvul.006G113400,
Phvul.006G115900, Phvul.006G120200, Phvul.006G133700, Phvul.006G139600, Phvul.006G147700, Phvul.006G149000, Phvul.006G153600, Phvul.006G156200, Phvul.006G159900, Phvul.006G160200, Phvul.006G162100, Phvul.006G168100, Phvul.006G170000, Phvul.006G170300, Phvul.006G177300, Phvul.006G178700, Phvul.006G179800, Phvul.006G184700, Phvul.006G185600, Phvul.006G189900, Phvul.006G192100, Phvul.006G206100, Phvul.006G206400, Phvul.006G208800, Phvul.006G210000,
Phvul.006G218700, Phvul.007G002600, Phvul.007G007400, Phvul.007G021500, Phvul.007G022500, Phvul.007G026400, Phvul.007G029300, Phvul.007G031900, Phvul.007G033300, Phvul.007G035000, Phvul.007G043400, Phvul.007G061500, Phvul.007G066700, Phvul.007G070800, Phvul.007G073400, Phvul.007G086800, Phvul.007G088400, Phvul.007G092600, Phvul.007G102600, Phvul.007G107100, Phvul.007G116500, Phvul.007G117000, Phvul.007G118400, Phvul.007G137000, Phvul.007G146700,
Phvul.007G146800, Phvul.007G161100, Phvul.007G167800, Phvul.007G168100, Phvul.007G174000, Phvul.007G178700, Phvul.007G179500, Phvul.007G179800, Phvul.007G186000, Phvul.007G188200, Phvul.007G210800, Phvul.007G212300, Phvul.007G217900, Phvul.007G219300, Phvul.007G229100, Phvul.007G229700, Phvul.007G230400, Phvul.007G234300, Phvul.007G248100, Phvul.007G261100, Phvul.007G266200, Phvul.007G267300, Phvul.008G003900, Phvul.008G007900, Phvul.008G010300,
Phvul.008G013400, Phvul.008G013600, Phvul.008G014500, Phvul.008G016500, Phvul.008G025600, Phvul.008G028400, Phvul.008G032900, Phvul.008G035700, Phvul.008G039100, Phvul.008G040200, Phvul.008G043400, Phvul.008G052100, Phvul.008G054200, Phvul.008G058400, Phvul.008G060200, Phvul.008G101800, Phvul.008G117800, Phvul.008G124600, Phvul.008G133500, Phvul.008G134800, Phvul.008G138500, Phvul.008G141400, Phvul.008G144400, Phvul.008G147100, Phvul.008G152600,
Phvul.008G155600, Phvul.008G157600, Phvul.008G163200, Phvul.008G167400, Phvul.008G168700, Phvul.008G172800, Phvul.008G176900, Phvul.008G178600, Phvul.008G181200, Phvul.008G183800, Phvul.008G186400, Phvul.008G189100, Phvul.008G191400, Phvul.008G196600, Phvul.008G198100, Phvul.008G201600, Phvul.008G206500, Phvul.008G211700, Phvul.008G216800, Phvul.008G218300, Phvul.008G219200, Phvul.008G224200, Phvul.008G230500, Phvul.008G232500, Phvul.008G238400,
Phvul.008G251200, Phvul.008G251500, Phvul.008G263700, Phvul.008G263900, Phvul.008G265600, Phvul.008G265700, Phvul.008G267000, Phvul.008G270000, Phvul.008G271400, Phvul.008G273400, Phvul.008G281800, Phvul.008G283100, Phvul.008G288000, Phvul.009G004300, Phvul.009G005300, Phvul.009G007600, Phvul.009G015400, Phvul.009G017500, Phvul.009G019500, Phvul.009G020200, Phvul.009G020600, Phvul.009G022400, Phvul.009G023400, Phvul.009G023900, Phvul.009G024300,
Phvul.009G028900, Phvul.009G033200, Phvul.009G041000, Phvul.009G041600, Phvul.009G042000, Phvul.009G056500, Phvul.009G066800, Phvul.009G069200, Phvul.009G074900, Phvul.009G077200, Phvul.009G080800, Phvul.009G081100, Phvul.009G084000, Phvul.009G084200, Phvul.009G092500, Phvul.009G100200, Phvul.009G106300, Phvul.009G114900, Phvul.009G118000, Phvul.009G121500, Phvul.009G122300, Phvul.009G123400, Phvul.009G126700, Phvul.009G128200, Phvul.009G135200,
Phvul.009G135500, Phvul.009G136500, Phvul.009G137100, Phvul.009G146400, Phvul.009G154600, Phvul.009G155000, Phvul.009G156400, Phvul.009G159300, Phvul.009G163000, Phvul.009G165300, Phvul.009G182200, Phvul.009G189600, Phvul.009G202300, Phvul.009G206800, Phvul.009G207500, Phvul.009G209500, Phvul.009G215000, Phvul.009G215100, Phvul.009G217300, Phvul.009G217400, Phvul.009G225800, Phvul.009G226700, Phvul.009G234400, Phvul.009G238900, Phvul.009G239300,
Phvul.009G239600, Phvul.009G241200, Phvul.009G243600, Phvul.009G262100, Phvul.010G000600, Phvul.010G002100, Phvul.010G005600, Phvul.010G006600, Phvul.010G007000, Phvul.010G008800, Phvul.010G026800, Phvul.010G029200, Phvul.010G033900, Phvul.010G036000, Phvul.010G042800, Phvul.010G054100, Phvul.010G057100, Phvul.010G060600, Phvul.010G065700, Phvul.010G068800, Phvul.010G071500, Phvul.010G077000, Phvul.010G078200, Phvul.010G081300, Phvul.010G081500,
Phvul.010G100800, Phvul.010G109600, Phvul.010G115800, Phvul.010G129300, Phvul.010G133500, Phvul.010G134900, Phvul.010G136600, Phvul.010G142900, Phvul.010G144900, Phvul.010G159600, Phvul.010G161700, Phvul.010G162700, Phvul.010G164900, Phvul.011G002600, Phvul.011G006100, Phvul.011G006800, Phvul.011G009000, Phvul.011G015700, Phvul.011G017900, Phvul.011G020700, Phvul.011G022500, Phvul.011G022600, Phvul.011G034400, Phvul.011G036500, Phvul.011G046600,
Phvul.011G061300, Phvul.011G062500, Phvul.011G065800, Phvul.011G065900, Phvul.011G067000, Phvul.011G076200, Phvul.011G083000, Phvul.011G085400, Phvul.011G085500, Phvul.011G087200, Phvul.011G106500, Phvul.011G106700, Phvul.011G112200, Phvul.011G115600, Phvul.011G122200, Phvul.011G122600, Phvul.011G134500, Phvul.011G140200, Phvul.011G144100, Phvul.011G147400, Phvul.011G147800, Phvul.011G149800, Phvul.011G151600, Phvul.011G155800, Phvul.011G161200,
Phvul.011G166200, Phvul.011G176700, Phvul.011G177700, Phvul.011G177800, Phvul.011G182400, Phvul.011G189300, Phvul.011G200400, Phvul.011G216800, Phvul.L004100
